Organism: Aureimonas pseudogalii. Proteins placed by automatic annotation (unreviewed entries).

Sub-pathway: 3-deoxy-D-manno-octulosonate from D-ribulose 5-phosphate
Step 2 of 3: 3-deoxy-8-phosphooctulonate synthase (EC 2.5.1.55). Genes: kdsA (GGR04_002522, A0A7W6H506)
  D-arabinose 5-phosphate + phosphoenolpyruvate + H2O = 3-deoxy-alpha-D-manno-2-octulosonate-8-phosphate + phosphate [RHEA:14053]

Pathway: 3-deoxy-D-manno-octulosonate biosynthesis (carbohydrate biosynthesis) in Aureimonas pseudogalii.
